# O-Antigen nucleotide sugar biosynthesis - Prionailurus viverrinus (fishing cat)
KEGG pathway pviv00541
Organism: Prionailurus viverrinus (fishing cat) (Eukaryotes > Animals > Mammals > Carnivora)
The steps and any description are KEGG's general ones. This genome's genes are matched to them by orthology.
Class: Metabolism > Glycan biosynthesis and metabolism

CMP-Neu5Ac/Neu5Gc biosynthesis, animals, UDP-GlcNAc => CMP-Neu5Ac => CMP-Neu5Gc (module M00955, complete in this genome)
1) UDP-N-acetyl-alpha-D-glucosamine => N-Acetyl-D-mannosamine. UDP-N-acetyl-alpha-D-glucosamine + H2O <=> N-Acetyl-D-mannosamine + UDP (R00414, EC 3.2.1.183). Catalysed by bifunctional UDP-N-acetylglucosamine 2-epimerase / N-acetylmannosamine kinase: GNE (125150180).
2) N-Acetyl-D-mannosamine => N-Acetyl-D-mannosamine 6-phosphate. ATP + N-Acetyl-D-mannosamine <=> ADP + N-Acetyl-D-mannosamine 6-phosphate (R02705, EC 2.7.1.60). Catalysed by bifunctional UDP-N-acetylglucosamine 2-epimerase / N-acetylmannosamine kinase: GNE.
3) N-Acetyl-D-mannosamine 6-phosphate <=> N-Acetylneuraminate 9-phosphate. N-Acetylneuraminate 9-phosphate + Orthophosphate <=> N-Acetyl-D-mannosamine 6-phosphate + Phosphoenolpyruvate + H2O (R04435, EC 2.5.1.56, 2.5.1.57). Catalysed by sialic acid synthase: NANS (125149821).
4) N-Acetylneuraminate 9-phosphate => N-Acetylneuraminate. N-Acetylneuraminate 9-phosphate + H2O <=> N-Acetylneuraminate + Orthophosphate (R01805, EC 3.1.3.29). Catalysed by N-acylneuraminate-9-phosphatase: NANP (125162983).
5) N-Acetylneuraminate <=> CMP-N-acetylneuraminate. CTP + N-Acetylneuraminate <=> Diphosphate + CMP-N-acetylneuraminate (R01117, EC 2.7.7.43). Catalysed by N-acylneuraminate/3-deoxy-D-glycero-D-galacto-nononate cytidylyltransferase: CMAS (125170866).
6) CMP-N-acetylneuraminate => CMP-N-glycoloylneuraminate. CMP-N-acetylneuraminate + 2 Ferrocytochrome b5 + Oxygen + 2 H+ <=> CMP-N-glycoloylneuraminate + 2 Ferricytochrome b5 + H2O (R01115, EC 1.14.18.2). Catalysed by CMP-N-acetylneuraminate monooxygenase: 125165218.

GDP-L-Fuc biosynthesis, GDP-Man => GDP-L-Fuc (module M01016, complete in this genome)
1) GDP-mannose => GDP-4-dehydro-6-deoxy-D-mannose. GDP-mannose <=> GDP-4-dehydro-6-deoxy-D-mannose + H2O (R00888, EC 4.2.1.47). Catalysed by GDPmannose 4,6-dehydratase: GMDS (125165371).
2) GDP-4-dehydro-6-deoxy-D-mannose => GDP-L-fucose. GDP-L-fucose + NADP+ <=> GDP-4-dehydro-6-deoxy-D-mannose + NADPH + H+ (R05692, EC 1.1.1.271). Catalysed by GDP-L-fucose synthase: GFUS (125156668).

Further reactions
- UDP-glucose => UDP-glucuronate. UDP-glucose + H2O + 2 NAD+ <=> UDP-glucuronate + 2 NADH + 2 H+ (R00286, EC 1.1.1.22). Catalysed by UDPglucose 6-dehydrogenase: UGDH (125164495).
- dTDP-glucose => dTDP-4-oxo-6-deoxy-D-glucose. dTDP-glucose <=> dTDP-4-oxo-6-deoxy-D-glucose + H2O (R06513, EC 4.2.1.46). Catalysed by dTDP-glucose 4,6-dehydratase: TGDS (125172835).
- D-Mannose 6-phosphate => 3-Deoxy-D-glycero-D-galacto-non-2-ulopyranosonate 9-phosphate. Phosphoenolpyruvate + D-Mannose 6-phosphate + H2O <=> 3-Deoxy-D-glycero-D-galacto-non-2-ulopyranosonate 9-phosphate + Orthophosphate (R11439, EC 2.5.1.132). Catalysed by sialic acid synthase: NANS.
- 3-Deoxy-D-glycero-D-galacto-non-2-ulopyranosonate => CMP-3-deoxy-D-glycero-D-galacto-non-2-ulopyranosonate. CTP + 3-Deoxy-D-glycero-D-galacto-non-2-ulopyranosonate <=> Diphosphate + CMP-3-deoxy-D-glycero-D-galacto-non-2-ulopyranosonate (R11441, EC 2.7.7.92). Catalysed by N-acylneuraminate/3-deoxy-D-glycero-D-galacto-nononate cytidylyltransferase: CMAS.
- D-Mannose 1-phosphate <=> GDP-mannose. GTP + D-Mannose 1-phosphate <=> Diphosphate + GDP-mannose (R00885, EC 2.7.7.13). Catalysed by mannose-1-phosphate guanylyltransferase: GMPPB (125160675), GMPPA (125173729).
- Ferrocytochrome b5 + N-Acetylneuraminate => Ferricytochrome b5 + N-Glycoloyl-neuraminate. N-Acetylneuraminate + 2 Ferrocytochrome b5 + Oxygen + 2 H+ <=> N-Glycoloyl-neuraminate + 2 Ferricytochrome b5 + H2O (R01803, EC 1.14.18.2). Catalysed by CMP-N-acetylneuraminate monooxygenase: 125165218.
- N-Glycoloyl-neuraminate <=> CMP-N-glycoloylneuraminate. CTP + N-Glycoloyl-neuraminate <=> Diphosphate + CMP-N-glycoloylneuraminate (R04215, EC 2.7.7.43). Catalysed by N-acylneuraminate/3-deoxy-D-glycero-D-galacto-nononate cytidylyltransferase: CMAS.
- Ferricytochrome b5 => Ferrocytochrome b5. NADH + 2 Ferricytochrome b5 <=> NAD+ + 2 Ferrocytochrome b5 + H+ (R00100, EC 1.6.2.2). Catalysed by cytochrome-b5 reductase: 125155679, 125166670, 125170303, CYB5R5 (125173096), 125176045.
- N-Acetylneuraminate => N-Acetyl-D-mannosamine. N-Acetylneuraminate <=> N-Acetyl-D-mannosamine + Pyruvate (R01811, EC 4.1.3.3). Catalysed by N-acetylneuraminate lyase: NPL (125155000).
- D-Glucose 1-phosphate <=> UDP-glucose. UTP + D-Glucose 1-phosphate <=> Diphosphate + UDP-glucose (R00289, EC 2.7.7.9). Catalysed by UTP--glucose-1-phosphate uridylyltransferase: UGP2 (125161937).
- N-Acetyl-alpha-D-glucosamine 1-phosphate => UDP-N-acetyl-alpha-D-glucosamine. UTP + N-Acetyl-alpha-D-glucosamine 1-phosphate <=> Diphosphate + UDP-N-acetyl-alpha-D-glucosamine (R00416, EC 2.7.7.23). Catalysed by UDP-N-acetylglucosamine/UDP-N-acetylgalactosamine diphosphorylase: UAP1L1 (125150300), UAP1 (125155275).

Modules complete in this genome
- CMP-Neu5Ac/Neu5Gc biosynthesis, animals, UDP-GlcNAc => CMP-Neu5Ac => CMP-Neu5Gc (M00955)
- GDP-L-Fuc biosynthesis, GDP-Man => GDP-L-Fuc (M01016)
